Organism: Scyliorhinus torazame. Proteins placed by automatic annotation (unreviewed entries).

Sub-pathway: serotonin from L-tryptophan
Step 1 of 2: tryptophan 5-monooxygenase (EC 1.14.16.4). Genes: scyTo_0000170 (A0A401NRP7), scyTo_0010918 (A0A401PD67)
  (6R)-L-erythro-5,6,7,8-tetrahydrobiopterin + L-tryptophan + O2 = 5-hydroxy-L-tryptophan + (4aS,6R)-4a-hydroxy-L-erythro-5,6,7,8-tetrahydrobiopterin [RHEA:16709]

Pathway: serotonin biosynthesis (aromatic compound metabolism) in Scyliorhinus torazame.
